# Protein homeostasis > ubiquitin-proteasome system > 26S proteasome > 20S core particle > beta-type components

Organism: Tarenaya hassleriana
Source: MapMan bin assignment (PLAZA 5.0)

Protein homeostasis > ubiquitin-proteasome system > 26S proteasome > 20S core particle > beta-type components > component beta type-1 (2):
THA.LOC104819924, THA.LOC104803586

Protein homeostasis > ubiquitin-proteasome system > 26S proteasome > 20S core particle > beta-type components > component beta type-2 (3):
THA.LOC104805358, THA.LOC104823956, THA.LOC104825313

Protein homeostasis > ubiquitin-proteasome system > 26S proteasome > 20S core particle > beta-type components > component beta type-3 (4):
THA.LOC104813671, THA.LOC104800211, THA.LOC104804987, THA.LOC104807028

Protein homeostasis > ubiquitin-proteasome system > 26S proteasome > 20S core particle > beta-type components > component beta type-4 (2):
THA.LOC104808561, THA.LOC104803041

Protein homeostasis > ubiquitin-proteasome system > 26S proteasome > 20S core particle > beta-type components > component beta type-5 (2):
THA.LOC104812691, THA.LOC104814351

Protein homeostasis > ubiquitin-proteasome system > 26S proteasome > 20S core particle > beta-type components > component beta type-6 (2):
THA.LOC104802445, THA.LOC104817248

Protein homeostasis > ubiquitin-proteasome system > 26S proteasome > 20S core particle > beta-type components > component beta type-7 (3):
THA.LOC104816893 THA.LOC104820626 THA.LOC104823720

Identifier: 19.2.5.1.2
Parent bin: Protein homeostasis > ubiquitin-proteasome system > 26S proteasome > 20S core particle
Child terms with annotated genes: Protein homeostasis > ubiquitin-proteasome system > 26S proteasome > 20S core particle > beta-type components > component beta type-1 (2); Protein homeostasis > ubiquitin-proteasome system > 26S proteasome > 20S core particle > beta-type components > component beta type-2 (3); Protein homeostasis > ubiquitin-proteasome system > 26S proteasome > 20S core particle > beta-type components > component beta type-3 (4); Protein homeostasis > ubiquitin-proteasome system > 26S proteasome > 20S core particle > beta-type components > component beta type-4 (2); Protein homeostasis > ubiquitin-proteasome system > 26S proteasome > 20S core particle > beta-type components > component beta type-5 (2); Protein homeostasis > ubiquitin-proteasome system > 26S proteasome > 20S core particle > beta-type components > component beta type-6 (2); Protein homeostasis > ubiquitin-proteasome system > 26S proteasome > 20S core particle > beta-type components > component beta type-7 (3)
